Histidine metabolism in Bibersteinia trehalosi USDA ARS USMARC 192
Subsystem of EMBL GEMs Bibersteinia trehalosi USDA ARS USMARC 192, a genome-scale metabolic model of Bibersteinia trehalosi USDA ARS USMARC 192. It holds 10 reactions and 9 genes.
The model file names no subsystems; reactions are grouped by the subsystem or pathway that their identifiers have in BiGG, VMH, KEGG or MetaCyc, so a group may be only a fragment of its pathway.

1. Phosphoribosylpyrophosphate synthetase (PRPPS), EC 2.7.6.1
   ATP + Alpha-D-Ribose 5-phosphate ⇌ AMP + H+ + 5-Phospho-alpha-D-ribose 1-diphosphate  (cytosol)
   Genes: WP_015432408.1

2. ATP phosphoribosyltransferase (ATPPRT), EC 2.4.2.17
   ATP + 5-Phospho-alpha-D-ribose 1-diphosphate → Diphosphate + 1-(5-Phosphoribosyl)-ATP  (cytosol)
   Genes: WP_015431912.1

3. Phosphoribosyl-ATP pyrophosphatase (PRATPP), EC 3.6.1.31
   H2O + 1-(5-Phosphoribosyl)-ATP → H+ + Diphosphate + 1-(5-Phosphoribosyl)-AMP  (cytosol)
   Genes: WP_015431925.1

4. Phosphoribosyl-AMP cyclohydrolase (PRAMPC), EC 3.5.4.19
   H2O + 1-(5-Phosphoribosyl)-AMP → 1-(5-Phosphoribosyl)-5-[(5-phosphoribosylamino)methylideneamino]imidazole-4-carboxamide  (cytosol)
   Genes: WP_015431925.1

5. 1-(5-phosphoribosyl)-5-[(5-phosphoribosylamino)methylideneamino)imidazole-4-carboxamide isomerase (PRMICI), EC 5.3.1.16
   1-(5-Phosphoribosyl)-5-[(5-phosphoribosylamino)methylideneamino]imidazole-4-carboxamide ⇌ 5-[(5-phospho-1-deoxyribulos-1-ylamino)methylideneamino]-1-(5-phosphoribosyl)imidazole-4-carboxamide  (cytosol)
   Genes: WP_015431923.1

6. Imidazole-glycerol-3-phosphate synthase (IG3PS), EC 4.1.3.-
   L-Glutamine + 5-[(5-phospho-1-deoxyribulos-1-ylamino)methylideneamino]-1-(5-phosphoribosyl)imidazole-4-carboxamide → 5-Amino-1-(5-Phospho-D-ribosyl)imidazole-4-carboxamide + D-erythro-1-(Imidazol-4-yl)glycerol 3-phosphate + L-Glutamate + H+  (cytosol)
   Genes: WP_015431920.1 and WP_015431924.1

7. Imidazoleglycerol-phosphate dehydratase (IGPDH), EC 4.2.1.19
   D-erythro-1-(Imidazol-4-yl)glycerol 3-phosphate → H2O + 3-(Imidazol-4-yl)-2-oxopropyl phosphate  (cytosol)
   Genes: WP_015431918.1

8. Histidinol-phosphate transaminase (HSTPT), EC 2.6.1.9
   L-Glutamate + 3-(Imidazol-4-yl)-2-oxopropyl phosphate → 2-Oxoglutarate + L-Histidinol phosphate  (cytosol)
   Genes: WP_015431916.1

9. Histidinol-phosphatase (HISTP), EC 3.1.3.15
   H2O + L-Histidinol phosphate → L-Histidinol + Phosphate  (cytosol)
   Genes: WP_015431918.1

10. Histidinol dehydrogenase (HISTD), EC 1.1.1.23
   H2O + L-Histidinol + 2 NAD+ → 3 H+ + L-Histidine + 2 NADH  (cytosol)
   Genes: WP_025329000.1